Organism: Corynebacterium terpenotabidum Y-11. Proteins placed by automatic annotation (unreviewed entries).

Other members. Genes: A606_02390 (S4XC11)

Pathway: phytoene biosynthesis (carotenoid biosynthesis) in Corynebacterium terpenotabidum Y-11.
